# RNA biosynthesis > RNA polymerase II-dependent transcription > transcription co-activation > TFIId complex > component TAF14

Organism: Brachypodium distachyon
Source: MapMan bin assignment (PLAZA 5.0)

Genes assigned to this bin (1):
- LOC100828557 (transcription initiation factor TFIID subunit 14b)

Identifier: 15.3.4.2.9
Parent bin: RNA biosynthesis > RNA polymerase II-dependent transcription > transcription co-activation > TFIId complex
